Organism: Homo sapiens
Modification: phosphorylation
Evidence: text mining, prediction, high-throughput screens or automatic expansion of pathway diagrams; not curated as such by hand; the effect may be indirect

Proteins and sites reported downstream:
- CDK1: Tyr15 [REACH; PMID 28094252]

Upstream protein: FHL2
Protein name: Four and a half LIM domains protein 2